MapMan bin: Protein biosynthesis > organelle machinery > mitochondrial ribosome biogenesis > small ribosomal subunit proteome > component mS78/mS79
Species: Lotus japonicus
Database: MapMan bin assignment (MapMan store resource 543)
Identifier: 17.6.1.3.29
Parent bin: Protein biosynthesis > organelle machinery > mitochondrial ribosome biogenesis > small ribosomal subunit proteome

Genes assigned to this bin (3):
- lotjagi3g1v0010400
- lotjagi4g1v0046300
- lotjagi6g1v0344100
